L-homocysteine biosynthesis in Parasphingorhabdus halotolerans

Class: Amino-acid biosynthesis. Proteins placed by automatic annotation (unreviewed entries).

Sub-pathway: L-homocysteine from S-adenosyl-L-homocysteine
Step 1 of 1: adenosylhomocysteinase (EC 3.13.2.1). Genes: ahcY (HF685_02510, A0A6H2DJ08)
  S-adenosyl-L-homocysteine + H2O = L-homocysteine + adenosine [RHEA:21708]
